One subsystem of AGORA2 Salmonella bongori N268 08, a genome-scale metabolic model of Salmonella bongori N268 08, version 2.01: 13 reactions and 10 genes.

1. Erythrose 4-phosphate dehydrogenase, EC 1.2.1.72
   D-Erythrose 4-phosphate + Water + Nicotinamide adenine dinucleotide <=> 4-Phospho-D-erythronate + 2 proton + Nicotinamide adenine dinucleotide - reduced  (cytosol)
   Genes: A464_RS06090 or A464_RS14890

2. Erythronate 4-phosphate (4per) dehydrogenase, EC 1.1.1.290
   4-Phospho-D-erythronate + Nicotinamide adenine dinucleotide <=> proton + Nicotinamide adenine dinucleotide - reduced + 2-Oxo-3-hydroxy-4-phosphobutanoate  (cytosol)
   Genes: A464_RS11930

3. O-Phospho-4-hydroxy-L-threonine:2-oxoglutarate aminotransferase, EC 2.6.1.52
   L-glutamate + 2-Oxo-3-hydroxy-4-phosphobutanoate <=> 2-Oxoglutarate + O-Phospho-4-hydroxy-L-threonine  (cytosol)
   Genes: A464_RS04380

4. 4-Hydroxy-L-threonine synthase, EC 4.2.3.1
   Water + O-Phospho-4-hydroxy-L-threonine => 4-Hydroxy-L-threonine + hydrogenphosphate  (cytosol)
   Genes: A464_RS00020

5. NAD-dependent threonine 4-phosphate dehydrogenase, EC 1.1.1.262
   Nicotinamide adenine dinucleotide + O-Phospho-4-hydroxy-L-threonine <=> 2-Amino-3-oxo-4-phosphonooxybutyrate + proton + Nicotinamide adenine dinucleotide - reduced  (cytosol)
   Genes: A464_RS00395

6. pyridoxine 5-phosphate synthase, EC 2.6.99.2
   3-Amino-2-oxopropyl phosphate + 1-deoxy-D-xylulose 5-phosphate => 2 Water + proton + Pyridoxine 5-phosphate + hydrogenphosphate  (cytosol)
   Genes: A464_RS12965

7. Pyridoxine 5-Phosphate Oxidase, EC 1.4.3.5
   O2 + Pyridoxine 5-phosphate => Hydrogen peroxide + Pyridoxal 5-phosphate  (cytosol)
   Genes: A464_RS07150

8. pyridoxine 5-phosphate oxidase (anaerboic, EC 1.4.3.5
   Nicotinamide adenine dinucleotide + Pyridoxine 5-phosphate => proton + Nicotinamide adenine dinucleotide - reduced + Pyridoxal 5-phosphate  (cytosol)

9. Pyridoxine biosynthesis glutamine amidotransferase, EC 2.4.2.-
   Glyceraldehyde 3-phosphate + L-glutamine + D-ribulose 5-phosphate(2-) => L-glutamate + 3 Water + proton + hydrogenphosphate + Pyridoxal 5-phosphate  (cytosol)

10. Pyridoxamine Kinase, EC 2.7.1.35
   ATP + Pyridoxamine => ADP + proton + Pyridoxamine 5-phosphate  (cytosol)
   Genes: A464_RS12375 or A464_RS07160

11. Pyridoxamine 5-Phosphate Oxidase, EC 1.4.3.5
   Water + O2 + Pyridoxamine 5-phosphate => Hydrogen peroxide + Ammonium + Pyridoxal 5-phosphate  (cytosol)
   Genes: A464_RS07150

12. Pyridoxal Kinase, EC 2.7.1.35
   ATP + Pyridoxal => ADP + proton + Pyridoxal 5-phosphate  (cytosol)
   Genes: A464_RS07160 or A464_RS12375

13. Pyridoxine Kinase, EC 2.7.1.35
   ATP + Pyridoxine => ADP + proton + Pyridoxine 5-phosphate  (cytosol)
   Genes: A464_RS07160 or A464_RS12375

Subsystem: Vitamin B6 metabolism